Organism: Romboutsia maritimum. Proteins placed by automatic annotation (unreviewed entries).

Member. Genes: hypF (CHF27_009875, A0A371IRP0)
  C-terminal L-cysteinyl-[HypE protein] + carbamoyl phosphate + ATP + H2O = C-terminal S-carboxamide-L-cysteinyl-[HypE protein] + AMP + phosphate + diphosphate + H(+) [RHEA:55636]

Pathway: [NiFe] hydrogenase maturation (protein modification) in Romboutsia maritimum.
